MapMan bin: Multi-process regulation > circadian clock system > evening element regulation > clock factor (REVEILLE)
Species: Cucumis sativus
Database: MapMan bin assignment (MapMan store resource 536)
Identifier: 27.1.6.2
Parent bin: Multi-process regulation > circadian clock system > evening element regulation

Genes assigned to this bin (4):
- csav3_3g008670
- csav3_3g035450
- csav3_5g001040
- csav3_3g017490
